Phospholipid biosynthesis in Companilactobacillus alimentarius DSM 20249

Genome GCF_002849895.1 (Bacilli); 6 of 8 orthologous groups present.

- PlsC, 1-acyl-sn-glycerol-3-phosphate acyltransferase (COG0204; EC 2.3.1.51): LA20249_RS03870 (WP_057740184.1, 209 aa)
- CdsA, CDP-diglyceride synthetase (COG0575; EC 2.7.7.41): LA20249_RS03830 (WP_057740205.1, 264 aa)
- Cls, Phosphatidylserine/phosphatidylglycerophosphate/cardiolipin synthase (COG1502; EC 2.7.8.8): LA20249_RS07140 (WP_057737071.1, 488 aa)
- PgsA, Phosphatidylglycerophosphate synthase (COG0558; EC 2.7.8.5): LA20249_RS05140 (WP_057736836.1, 194 aa)
- PgpA, Phosphatidylglycerophosphatase A (COG1267; EC 3.1.3.27): LA20249_RS03670 (WP_057740259.1, 172 aa)
- PgpB, Membrane-associated phospholipid phosphatase (COG0671; EC 3.1.3.27): LA20249_RS04655 (WP_083477975.1, 216 aa), LA20249_RS10840 (WP_057739134.1, 223 aa)
Not found in this genome: PlsB (COG2937), Psd (COG0688)
